Clusters of the STRING functional association network
Organism: Methanocaldococcus jannaschii DSM 2661
Each line gives the genes, then the name.

cdhE, cdhD, cdhC1, cdhA, cdhB, cdhC2, MJ_RS03605 -> Carbon-monoxide dehydrogenase (acceptor) activity, and CO dehydrogenase/acetyl-CoA synthase delta subunit
MJ_RS01390, MJ_RS01395, porB, porA, porD, porC -> Nitrotoluene degradation
suhB, MJ_RS00560, MJ_RS03405, phi, fae-hps -> Carbohydrate metabolism, and Oxaloacetate decarboxylase activity
MJ_RS02375, MJ_RS02815, MJ_RS03365, MJ_RS03445, MJ_RS04650, sepF, MJ_RS04930, MJ_RS04940, MJ_RS04945, MJ_RS06185, MJ_RS06555, prs, MJ_RS07505 -> Mixed, incl. CBS domain, and UspA
